LOC_Os10g02584 targets (part 9 of 9)
Oryza sativa Japonica Group, PlantRegMap

Genes with the motif in their promoter, continued:
LOC_Os07g34589, LOC_Os07g17810, LOC_Os12g32250, LOC_Os06g24810, LOC_Os03g33328, LOC_Os05g22670, LOC_Os05g06610, LOC_Os01g21050, LOC_Os03g29400, LOC_Os07g44390, LOC_Os03g58640, LOC_Os05g47446, LOC_Os07g47100, LOC_Os01g08670, LOC_Os03g36460, LOC_Os05g45820, LOC_Os11g19260, LOC_Os06g39210, LOC_Os09g11500, LOC_Os11g34364, LOC_Os08g23940, LOC_Os01g47000, LOC_Os03g20000, LOC_Os04g33660, LOC_Os09g16590,
LOC_Os10g11140, LOC_Os02g50350, LOC_Os06g45780, LOC_Os12g42540, LOC_Os04g42000, LOC_Os05g49170, LOC_Os07g28440, LOC_Os01g41330, LOC_Os02g07140, LOC_Os01g01700, LOC_Os06g24711, LOC_Os02g43860, LOC_Os12g25760, LOC_Os07g31440, LOC_Os02g20360, LOC_Os05g07960, LOC_Os09g33992, LOC_Os06g01180, LOC_Os07g44710, LOC_Os04g37430, LOC_Os10g39930, LOC_Os04g53740, LOC_Os08g28120, LOC_Os09g34847, LOC_Os01g60630,
LOC_Os03g06430, LOC_Os06g16210, LOC_Os09g24890, LOC_Os08g38580, LOC_Os12g18960, LOC_Os06g02570, LOC_Os05g16520, LOC_Os08g02360, LOC_Os07g08050, LOC_Os03g21950, LOC_Os04g16762, LOC_Os08g30060, LOC_Os09g20520, LOC_Os03g31690, LOC_Os10g42980, LOC_Os03g43290, LOC_Os01g13460, LOC_Os02g43380, LOC_Os09g17420, LOC_Os02g51460, LOC_Os09g26760, LOC_Os03g23140, LOC_Os02g50650, LOC_Os04g42110, LOC_Os08g26730,
LOC_Os08g23550, LOC_Os01g43600, LOC_Os02g19160, LOC_Os02g20934, LOC_Os05g27000, LOC_Os09g03060, LOC_Os01g14330, LOC_Os04g01160, LOC_Os07g46770, LOC_Os10g36990, LOC_Os08g19800, LOC_Os01g39910, LOC_Os03g01770, LOC_Os08g14980, LOC_Os02g42000, LOC_Os03g26290, LOC_Os03g43770, LOC_Os09g27070, LOC_Os01g08770, LOC_Os10g07510, LOC_Os07g49220, LOC_Os06g27350, LOC_Os12g22330, LOC_Os12g40350, LOC_Os03g18430,
LOC_Os02g57370, LOC_Os08g37595, LOC_Os02g06520, LOC_Os06g42150, LOC_Os09g32095, ChrUn.fgenesh.gene.81, LOC_Os09g30414, LOC_Os10g05770, LOC_Os06g25770, LOC_Os03g24070, LOC_Os04g06420, LOC_Os12g04480, LOC_Os12g43640, LOC_Os07g14580, LOC_Os12g39570, LOC_Os08g27860, LOC_Os04g47120, LOC_Os07g39820, LOC_Os12g41956, LOC_Os04g41320, LOC_Os02g27750, LOC_Os05g39850, LOC_Os08g09710, LOC_Os09g04160, LOC_Os10g09450,
KIN7J, LOC_Os09g31220, LOC_Os01g62890, LOC_Os10g02720, LOC_Os12g41180, LOC_Os06g31060, LOC_Os02g01490, LOC_Os11g40810, LOC_Os05g34570, LOC_Os07g03390, LOC_Os11g45120, LOC_Os04g39150, LOC_Os06g49340, LOC_Os02g04640, LOC_Os09g20870, LOC_Os08g15620, LOC_Os05g04760, LOC_Os08g41440, LOC_Os09g19860, LOC_Os10g38834, LOC_Os11g09600, LOC_Os09g22500, LOC_Os05g10750, LOC_Os01g13910, LOC_Os10g24090,
LOC_Os03g12730, LOC_Os03g57790, LOC_Os01g10870, LOC_Os08g25780, LOC_Os04g35030, LOC_Os05g27800, LOC_Os11g14280, LOC_Os09g07750, LOC_Os04g21790, LOC_Os04g41140, LOC_Os04g08440, LOC_Os07g33050, LOC_Os03g50760, LOC_Os06g46930, LOC_Os03g47620, LOC_Os10g24280, LOC_Os09g02060, LOC_Os04g33760, LOC_Os01g74152, LOC_Os05g14030, LOC_Os12g22790, LOC_Os05g18200, LOC_Os03g49800, ChrUn.fgenesh.gene.34, LOC_Os07g06420,
LOC_Os07g24680, LOC_Os04g17430, LOC_Os10g17580, LOC_Os03g03010, LOC_Os01g31910, LOC_Os04g12190, LOC_Os09g27420, LOC_Os11g06380, LOC_Os02g51890, LOC_Os01g06400, LOC_Os07g37020, LOC_Os05g25960, LOC_Os05g09400, LOC_Os12g17430, LOC_Os08g08430, LOC_Os09g38784, LOC_Os03g50740, LOC_Os06g40840, LOC_Os09g31438, LOC_Os07g12860, LOC_Os10g40110, LOC_Os10g17650, LOC_Os07g49000, LOC_Os06g09660, LOC_Os08g37904,
LOC_Os01g56170, LOC_Os11g30410, LOC_Os01g59530, LOC_Os03g62350, LOC_Os01g13780, LOC_Os01g63380, LOC_Os09g20990, LOC_Os02g35140, LOC_Os03g01860, LOC_Os02g37070, LOC_Os02g16370, LOC_Os08g24530, LOC_Os05g11570, LOC_Os02g09620, LOC_Os02g01825, LOC_Os07g41694, LOC_Os04g59470, LOC_Os07g38740, LOC_Os11g05130, LOC_Os06g50679, LOC_Os06g47960, LOC_Os06g40620, LOC_Os06g09130, LOC_Os10g25380, LOC_Os03g03050,
LOC_Os01g56680, LOC_Os04g40020, LOC_Os08g05100, LOC_Os05g38700, LOC_Os03g17380, LOC_Os03g60800, LOC_Os02g32450, LOC_Os03g38680, LOC_Os02g16000, LOC_Os01g70240, LOC_Os03g05960, LOC_Os06g04399, LOC_Os02g38310, LOC_Os12g36270, LOC_Os01g64550, LOC_Os12g34970, LOC_Os04g45510, LOC_Os04g19820, LOC_Os07g07610, LOC_Os12g27550, LOC_Os09g06660, LOC_Os05g33450, LOC_Os09g28550, LOC_Os11g31850, LOC_Os05g18280,
LOC_Os09g38080, LOC_Os10g34580, LOC_Os09g16770, LOC_Os03g06980, LOC_Os11g22730, LOC_Os05g19780, LOC_Os03g51640, LOC_Os01g13010, LOC_Os10g25940, LOC_Os05g03820, LOC_Os08g40710, LOC_Os02g35800, LOC_Os08g36050, LOC_Os03g33580, LOC_Os05g29050, LOC_Os12g30980, LOC_Os08g32130, LOC_Os10g33960, LOC_Os07g16930, LOC_Os08g02110, LOC_Os03g19240, LOC_Os01g01019, LOC_Os03g10880, LOC_Os02g20470, LOC_Os06g40850,
LOC_Os08g40510, LOC_Os11g27430, LOC_Os02g21110, LOC_Os09g02360, LOC_Os05g36184, LOC_Os10g01150, LOC_Os01g57324, LOC_Os03g02380, LOC_Os04g45750, LOC_Os07g26210, LOC_Os08g39840, LOC_Os05g31000, LOC_Os01g63370, LOC_Os03g47640, LOC_Os10g31850, LOC_Os03g31254, LOC_Os05g39200, LOC_Os09g10330, LOC_Os04g53450, LOC_Os10g18940, LOC_Os04g58240, LOC_Os12g30550, LOC_Os08g38160, LOC_Os06g51290, LOC_Os03g52880,
LOC_Os01g34350, LOC_Os05g50280, LOC_Os03g50600, LOC_Os10g40270, LOC_Os08g30380, LOC_Os01g57740, LOC_Os12g29550, LOC_Os01g27170, LOC_Os01g21390, LOC_Os03g63999, LOC_Os03g19920, LOC_Os06g51240, LOC_Os05g08360, LOC_Os12g06670, LOC_Os04g12639, LOC_Os01g51200, LOC_Os01g12310, LOC_Os05g23840, LOC_Os04g24950, LOC_Os09g23370, LOC_Os07g07880, LOC_Os05g39140, LOC_Os05g10414, LOC_Os08g13490, LOC_Os06g10210,
LOC_Os03g45760, LOC_Os10g30156, LOC_Os10g28170, LOC_Os02g38440, LOC_Os05g33280, LOC_Os03g44190, LOC_Os04g32510, LOC_Os03g18180, LOC_Os03g04550, LOC_Os02g38290, LOC_Os11g10180, LOC_Os05g12094, LOC_Os09g12910, LOC_Os01g53500, LOC_Os06g07150, LOC_Os11g08330, LOC_Os06g49600, LOC_Os05g09520, LOC_Os01g28989, LOC_Os03g59050, LOC_Os01g74300, LOC_Os04g25800, LOC_Os09g07780, LOC_Os02g35980, LOC_Os02g03280,
LOC_Os05g49490, LOC_Os05g33070, LOC_Os10g25000, LOC_Os04g04010, LOC_Os09g07530, LOC_Os04g27520, LOC_Os12g19880, LOC_Os11g43320, LOC_Os07g38870, LOC_Os09g11630, LOC_Os10g26859, LOC_Os05g45440, LOC_Os03g01014, LOC_Os07g12500, LOC_Os07g16700, LOC_Os02g34830, LOC_Os07g01540, LOC_Os05g06700, LOC_Os06g39640, LOC_Os02g49640, LOC_Os01g68630, LOC_Os10g28560, LOC_Os02g42460, LOC_Os12g02520, LOC_Os04g18570,
LOC_Os09g10870, LOC_Os06g01250, LOC_Os06g45650, LOC_Os08g06420, LOC_Os06g48700, LOC_Os12g10590, LOC_Os08g21370, LOC_Os06g09290, LOC_Os09g06900, LOC_Os01g67880, LOC_Os08g14790, LOC_Os01g24440, LOC_Os12g38270, LOC_Os08g18150, LOC_Os05g08460, LOC_Os10g39330, LOC_Os01g42830, LOC_Os12g40680, LOC_Os06g47730, LOC_Os11g13870, LOC_Os07g40974, LOC_Os04g47280, LOC_Os12g35050, LOC_Os02g16480, LOC_Os06g39000,
LOC_Os10g28690, LOC_Os01g66400, LOC_Os04g07200, LOC_Os01g71490, LOC_Os06g28880, LOC_Os08g37960, LOC_Os01g68830, LOC_Os05g04120, LOC_Os02g57430, LOC_Os06g12000, LOC_Os04g41810, LOC_Os04g28470, LOC_Os10g02660, LOC_Os08g02840, LOC_Os06g35950, LOC_Os12g31510, LOC_Os07g16820, LOC_Os04g31650, LOC_Os10g19970, LOC_Os05g41770, LOC_Os10g09750, LOC_Os07g36840, LOC_Os11g03060, LOC_Os05g28140, LOC_Os03g30050,
LOC_Os02g41940, LOC_Os04g39770, LOC_Os11g28770, LOC_Os05g17050, LOC_Os10g25670, LOC_Os01g25700, LOC_Os01g72430, LOC_Os07g12510, LOC_Os03g01140, LOC_Os01g54820, LOC_Os02g37960, LOC_Os11g07970, LOC_Os01g59850, LOC_Os05g32200, LOC_Os11g20520, LOC_Os06g06880, LOC_Os05g13380, LOC_Os02g07650, LOC_Os02g57010, LOC_Os03g32200, LOC_Os08g19240, LOC_Os10g07546, LOC_Os09g21919, LOC_Os05g38370, LOC_Os06g02290,
LOC_Os11g07922, LOC_Os03g19470, LOC_Os03g15340, LOC_Os03g31542, LOC_Os11g46890, LOC_Os02g37694, LOC_Os02g07690, LOC_Os12g01480, LOC_Os05g16220, LOC_Os01g10650, LOC_Os02g30690, LOC_Os08g43500, LOC_Os01g43570, LOC_Os06g09900, LOC_Os08g38289, LOC_Os01g11690, LOC_Os06g22810, LOC_Os07g41100, LOC_Os08g21280, LOC_Os02g06510, LOC_Os12g24310, LOC_Os06g21820, LOC_Os02g45770, LOC_Os12g09330, LOC_Os06g41170,
LOC_Os07g08460, LOC_Os05g37180, LOC_Os08g02680, LOC_Os02g13580, LOC_Os10g28320, LOC_Os02g53384, LOC_Os08g06480, LOC_Os02g39970, LOC_Os02g51740, LOC_Os12g38320, LOC_Os02g49270, LOC_Os08g07850, LOC_Os06g21120, LOC_Os12g28520, LOC_Os06g07440, LOC_Os07g48930, LOC_Os07g28900, LOC_Os06g13600, LOC_Os12g42650, LOC_Os01g70110, LOC_Os02g48680, LOC_Os04g51330, LOC_Os09g09330, LOC_Os11g42730, LOC_Os10g03540,
LOC_Os04g25820, LOC_Os09g02214, LOC_Os11g10370, LOC_Os03g12414, LOC_Os12g34830, LOC_Os03g50920, LOC_Os05g02730, LOC_Os01g08990, LOC_Os04g16480, LOC_Os09g15350, LOC_Os10g36280, LOC_Os02g38970, LOC_Os09g24050, LOC_Os01g33030, LOC_Os07g17920, LOC_Os05g38860, LOC_Os06g18980, LOC_Os11g30360, LOC_Os10g20139, LOC_Os10g09030, LOC_Os06g09120, LOC_Os02g11650, LOC_Os02g44470, LOC_Os02g27130, LOC_Os03g60080,
LOC_Os05g48170, LOC_Os07g10139, LOC_Os02g05670, LOC_Os05g32620, LOC_Os03g55380, LOC_Os02g52760, LOC_Os12g40780, LOC_Os10g42700, LOC_Os03g33172, LOC_Os09g08400, LOC_Os03g38090, LOC_Os03g11830, LOC_Os10g34710, LOC_Os03g52990, LOC_Os06g10960, LOC_Os09g36330, LOC_Os01g65010, LOC_Os05g23610, LOC_Os06g47270, LOC_Os01g31150, LOC_Os06g13580, LOC_Os09g36640, LOC_Os03g16110, LOC_Os03g20970, LOC_Os06g34110,
LOC_Os01g69230, LOC_Os03g11690, LOC_Os01g27030, LOC_Os12g23590, LOC_Os04g46360, LOC_Os02g38370, LOC_Os09g25720, LOC_Os05g34300, LOC_Os11g42130, LOC_Os08g05920, LOC_Os02g35170, LOC_Os08g10430, LOC_Os04g32000, LOC_Os11g04460, LOC_Os12g39000, LOC_Os11g17410, LOC_Os02g33610, LOC_Os03g09100, LOC_Os03g51650, LOC_Os03g01980, LOC_Os11g11300, LOC_Os06g12070, LOC_Os05g25810, LOC_Os05g08440, LOC_Os06g24750,
LOC_Os01g09290, LOC_Os01g02270, LOC_Os04g57630, LOC_Os04g20474, LOC_Os02g51550, LOC_Os02g57750, ChrSy.fgenesh.gene.47, LOC_Os04g40310, LOC_Os05g27180, LOC_Os03g64350, LOC_Os04g05820, LOC_Os10g16430, LOC_Os06g46560, LOC_Os09g11770, LOC_Os03g21530, LOC_Os07g40760, LOC_Os03g40720, LOC_Os08g23790, LOC_Os06g24240, LOC_Os12g14140, LOC_Os02g16630, LOC_Os05g48180, LOC_Os05g26200, LOC_Os03g52510, LOC_Os01g74400,
LOC_Os10g21060, LOC_Os02g32190, LOC_Os07g40320, LOC_Os03g24260, LOC_Os01g70400, LOC_Os08g41130, LOC_Os03g29680, LOC_Os01g73820, LOC_Os11g33290, LOC_Os11g31950, LOC_Os01g56580, LOC_Os08g15060, LOC_Os12g37460, LOC_Os07g35340, LOC_Os03g17900, LOC_Os08g19650, LOC_Os04g07720, LOC_Os05g25480, LOC_Os07g25830, LOC_Os11g31260, LOC_Os03g42780, LOC_Os01g68080, LOC_Os08g09660, LOC_Os12g21700, LOC_Os10g02120,
LOC_Os03g61690, LOC_Os04g58760, LOC_Os06g40609, LOC_Os03g22330, LOC_Os08g13990, LOC_Os02g38494, LOC_Os11g34360, LOC_Os01g40890, LOC_Os04g51140, LOC_Os02g43940, LOC_Os06g33160, LOC_Os01g45600, LOC_Os01g04110, LOC_Os02g43760, LOC_Os09g04680, LOC_Os03g59070, LOC_Os02g12350, LOC_Os03g14410, LOC_Os02g47100, LOC_Os07g08900, LOC_Os04g39980, ChrUn.fgenesh.gene.9, LOC_Os05g33130, LOC_Os10g22150, LOC_Os10g11770,
LOC_Os05g07950, LOC_Os04g03420, LOC_Os09g38700, LOC_Os07g25580, LOC_Os07g31310, LOC_Os08g15070, LOC_Os12g01810, LOC_Os05g35620, LOC_Os01g07376, LOC_Os09g15044, LOC_Os02g13770, LOC_Os02g51320, LOC_Os02g19340, LOC_Os01g23000, LOC_Os04g12530, LOC_Os04g48110, LOC_Os01g32184, LOC_Os06g37560, LOC_Os05g01250, LOC_Os02g55530, LOC_Os10g38860, LOC_Os01g12860, LOC_Os03g34040, LOC_Os07g14960, LOC_Os09g05090,
LOC_Os07g16970, LOC_Os06g46390, LOC_Os09g24190, LOC_Os01g46750, LOC_Os12g34016, LOC_Os02g17350, LOC_Os04g40980, LOC_Os07g34360, LOC_Os08g38200, LOC_Os03g45880, LOC_Os04g56640, LOC_Os09g37012, LOC_Os03g59680, LOC_Os11g08800, LOC_Os11g24740, LOC_Os02g01380, LOC_Os11g26770, LOC_Os02g21310, LOC_Os07g12780, LOC_Os09g04270, LOC_Os05g32900, LOC_Os02g03575, LOC_Os01g27720, LOC_Os02g36770, LOC_Os02g43490,
LOC_Os03g20470, LOC_Os03g31730, LOC_Os02g14670, LOC_Os06g09570, LOC_Os06g16470, LOC_Os07g07210, LOC_Os08g45010, LOC_Os06g27790, LOC_Os04g04020, LOC_Os07g28210, LOC_Os05g05800, LOC_Os11g42580, LOC_Os08g33800, LOC_Os01g16460, LOC_Os11g31900, LOC_Os10g20590, LOC_Os02g38110, LOC_Os04g22240, LOC_Os06g17690, LOC_Os02g48460, LOC_Os03g17210, LOC_Os10g22869, LOC_Os05g51860, LOC_Os10g22410, LOC_Os07g18120,
LOC_Os03g61860, LOC_Os02g26900, LOC_Os02g10360, LOC_Os03g63370, LOC_Os12g11800, LOC_Os03g23190, LOC_Os10g35560, LOC_Os08g30490, LOC_Os01g70300, LOC_Os02g19220, LOC_Os09g30370, LOC_Os06g08564, LOC_Os07g05000, LOC_Os12g07160, LOC_Os03g18230, LOC_Os12g30150, LOC_Os01g67540, LOC_Os03g51620, LOC_Os01g55100, LOC_Os02g08310, LOC_Os06g25605, LOC_Os04g08260, LOC_Os09g25865, LOC_Os07g35840, LOC_Os02g08000,
LOC_Os09g21630, LOC_Os01g53950, LOC_Os04g03220, LOC_Os11g01590, LOC_Os06g01960, LOC_Os05g44650, LOC_Os02g48300, LOC_Os09g33520, LOC_Os08g44000, LOC_Os12g13770, LOC_Os07g19140, LOC_Os09g29460, LOC_Os07g10120, LOC_Os12g20150, LOC_Os08g36600, LOC_Os01g63510, LOC_Os08g28510, LOC_Os12g28050, LOC_Os12g02550, LOC_Os10g05900, LOC_Os05g40384, LOC_Os12g30100, LOC_Os09g24910, LOC_Os06g38740, LOC_Os07g44000,
LOC_Os06g19500, LOC_Os01g18730, LOC_Os07g36340, LOC_Os04g56080, LOC_Os02g34970, LOC_Os07g46140, LOC_Os03g22990, LOC_Os07g32660, LOC_Os01g18900, LOC_Os10g33310, LOC_Os09g04030, LOC_Os04g37540, LOC_Os06g42030, LOC_Os07g16210, LOC_Os02g34910, LOC_Os11g13650, LOC_Os05g01010, LOC_Os02g13270, LOC_Os07g31650, LOC_Os01g12304, LOC_Os11g32830, LOC_Os02g39480, LOC_Os12g39090, LOC_Os11g08750, LOC_Os07g27710,
LOC_Os06g51210, LOC_Os10g10960, LOC_Os02g41490, LOC_Os02g10920, LOC_Os11g22880, LOC_Os03g25420, LOC_Os05g20190, LOC_Os04g59480, LOC_Os11g31660, LOC_Os06g30860, LOC_Os12g17700, LOC_Os04g24840, LOC_Os03g20650, LOC_Os01g71114, LOC_Os03g26190, LOC_Os02g14190, LOC_Os04g30780, LOC_Os12g24630, LOC_Os12g44200, LOC_Os07g15540, LOC_Os07g34100, LOC_Os02g38580, LOC_Os01g62160, LOC_Os05g35780, LOC_Os06g50030,
LOC_Os04g38900, LOC_Os03g50660, LOC_Os05g40190, LOC_Os03g46180, LOC_Os12g27880, LOC_Os08g06870, LOC_Os03g40800, LOC_Os11g18320, LOC_Os08g31480, LOC_Os12g29080, LOC_Os05g36900, LOC_Os04g30470, LOC_Os07g36400, LOC_Os12g33570, LOC_Os05g44100, LOC_Os02g07030, LOC_Os06g44000, LOC_Os01g23160, LOC_Os05g30990, LOC_Os12g39060, LOC_Os05g11140, LOC_Os07g44360, LOC_Os06g04710, LOC_Os04g55200, LOC_Os08g17720,
LOC_Os01g63310, LOC_Os11g05930, LOC_Os07g43480, LOC_Os03g17550, LOC_Os03g50820, LOC_Os05g50980, LOC_Os10g04510, LOC_Os07g19420, LOC_Os02g35470, LOC_Os09g06130, LOC_Os08g34820, LOC_Os03g11280, LOC_Os06g44830, LOC_Os11g19864, LOC_Os05g34020, LOC_Os10g11640, LOC_Os06g48740, LOC_Os09g17070, LOC_Os05g08200, LOC_Os02g18360, LOC_Os02g29550, LOC_Os01g04699, LOC_Os04g12430, LOC_Os03g26990, LOC_Os02g34430,
LOC_Os11g22130, LOC_Os04g05370, LOC_Os06g18020, LOC_Os01g15330, LOC_Os10g12130, LOC_Os10g34795, LOC_Os12g04640, LOC_Os02g27790, LOC_Os05g39340, LOC_Os04g54060, LOC_Os03g62600, LOC_Os04g53590, LOC_Os08g20750, LOC_Os03g18090, LOC_Os10g42066, LOC_Os11g04990, LOC_Os03g30620, LOC_Os02g52140, LOC_Os10g41730, LOC_Os08g08860, LOC_Os09g33830, LOC_Os04g14710, LOC_Os08g35680, LOC_Os09g21040, LOC_Os02g43570,
LOC_Os08g42320, LOC_Os08g13014, LOC_Os09g22420, LOC_Os07g01140, LOC_Os03g04990, LOC_Os10g36410, LOC_Os02g21770, LOC_Os04g11690, LOC_Os09g19300, LOC_Os06g03420, LOC_Os06g44030, LOC_Os01g74450, LOC_Os05g23170, LOC_Os08g13920, LOC_Os03g63950, LOC_Os02g50845, LOC_Os08g05790, LOC_Os03g22910, LOC_Os03g42654, LOC_Os03g46681, LOC_Os06g06610, LOC_Os02g51960, LOC_Os04g35250, LOC_Os08g03060, LOC_Os11g42960,
LOC_Os07g08120, LOC_Os03g56270, LOC_Os04g35220, LOC_Os04g24804, LOC_Os05g02820, LOC_Os04g03796, LOC_Os12g44220, LOC_Os04g21640, LOC_Os07g31400, LOC_Os01g31040, LOC_Os06g43700, LOC_Os09g01280, LOC_Os02g32720, LOC_Os01g21340, LOC_Os08g33045, LOC_Os02g47880, LOC_Os06g42550, LOC_Os10g03150, LOC_Os02g18320, LOC_Os04g52880, LOC_Os07g26950, LOC_Os01g43330, LOC_Os09g19280, LOC_Os01g34900, LOC_Os02g57530,
LOC_Os11g24910, LOC_Os03g54760, LOC_Os06g19640, LOC_Os04g41280, LOC_Os10g01580, LOC_Os10g05960, LOC_Os11g18970, LOC_Os04g51400, LOC_Os02g58240, LOC_Os05g40870, LOC_Os01g69240, LOC_Os04g35330, LOC_Os12g04340, LOC_Os10g40640, LOC_Os08g41380, LOC_Os01g57920, LOC_Os11g37090, LOC_Os07g31100, LOC_Os03g30440, LOC_Os12g41680, LOC_Os07g06890, LOC_Os05g48350, LOC_Os12g16230, LOC_Os05g38100, LOC_Os12g02830,
LOC_Os03g09030, LOC_Os02g13950, LOC_Os03g47754, LOC_Os03g59540, LOC_Os07g37290, LOC_Os12g42044, LOC_Os01g53860, LOC_Os01g52950, LOC_Os08g38760, LOC_Os09g14540, LOC_Os02g57820, LOC_Os01g15950, LOC_Os03g41850, LOC_Os02g30714, LOC_Os06g50890, LOC_Os02g27100, LOC_Os08g31120, LOC_Os06g13890, LOC_Os11g05290, LOC_Os11g40820, LOC_Os07g49230, LOC_Os06g40809, LOC_Os01g16000, LOC_Os02g19150, LOC_Os08g44810,
LOC_Os08g08070, LOC_Os01g51880, LOC_Os11g34230, LOC_Os02g06725, LOC_Os03g43990, LOC_Os03g52794, LOC_Os08g32380, LOC_Os10g38420, LOC_Os07g22900, LOC_Os01g19670, LOC_Os01g34560, LOC_Os05g23960, LOC_Os04g48970, LOC_Os03g37360, LOC_Os12g18310, LOC_Os01g23900, LOC_Os12g07570, LOC_Os04g29630, LOC_Os04g42470, LOC_Os12g03120, LOC_Os12g35850, LOC_Os12g13710, LOC_Os08g03830, LOC_Os04g59550, LOC_Os07g11560,
LOC_Os06g38120, LOC_Os11g05260, LOC_Os10g01520, LOC_Os12g01990, LOC_Os05g35450, LOC_Os02g50780, LOC_Os03g16490, LOC_Os06g07570, LOC_Os08g10690, LOC_Os12g36800, LOC_Os04g39570, LOC_Os09g29340, LOC_Os01g01070, LOC_Os03g05980, LOC_Os12g38770, LOC_Os07g06166, LOC_Os08g26220, LOC_Os11g04530, LOC_Os05g09630, LOC_Os05g23520, LOC_Os11g09820, LOC_Os08g44930, LOC_Os02g15880, LOC_Os09g24600, LOC_Os04g57530,
LOC_Os01g12460, LOC_Os04g24130, LOC_Os06g09140, LOC_Os02g48840, LOC_Os09g18040, LOC_Os02g58510, LOC_Os02g58310, LOC_Os06g04090, LOC_Os06g39718, LOC_Os03g25920, LOC_Os08g13380, LOC_Os04g32930, LOC_Os04g41770, LOC_Os01g64010, LOC_Os03g13820, LOC_Os03g37900, LOC_Os10g35200, LOC_Os01g34260, LOC_Os08g05110, LOC_Os06g32290, LOC_Os09g07980, LOC_Os11g09700, LOC_Os06g38130, LOC_Os12g02430, LOC_Os02g02570,
LOC_Os05g24684, LOC_Os02g24750, LOC_Os07g40670, LOC_Os10g22930, LOC_Os05g35650, LOC_Os04g40360, LOC_Os04g50870, LOC_Os01g19240, LOC_Os07g46240, LOC_Os05g06490, LOC_Os03g48070, LOC_Os02g45930, LOC_Os05g27340, LOC_Os03g36000, LOC_Os12g02730, LOC_Os03g31700, LOC_Os01g74600, LOC_Os12g32810, LOC_Os07g29650, LOC_Os07g46220, LOC_Os09g11520, LOC_Os07g30280, LOC_Os01g13000, LOC_Os08g01054, LOC_Os06g36090,
LOC_Os11g39430, LOC_Os01g13670, LOC_Os06g36680, LOC_Os10g23890, LOC_Os12g18100, LOC_Os02g36740, LOC_Os06g11135, LOC_Os04g32470, LOC_Os07g25730, LOC_Os09g04910, LOC_Os03g60140, LOC_Os04g51720, LOC_Os12g01170, LOC_Os08g27850, LOC_Os08g16930, LOC_Os09g28770, LOC_Os10g29260, LOC_Os11g34810, LOC_Os04g33740, LOC_Os01g61220, LOC_Os03g49880, LOC_Os04g01280, LOC_Os06g09310, LOC_Os05g09430, LOC_Os08g02580,
LOC_Os04g45310, LOC_Os11g36880, LOC_Os02g32060, LOC_Os01g72620, LOC_Os07g01820, LOC_Os07g12340, LOC_Os08g15430, LOC_Os06g02490, LOC_Os02g26880, LOC_Os03g46260, LOC_Os08g19140, LOC_Os09g25430, LOC_Os01g50970, LOC_Os08g19230, LOC_Os11g08840, LOC_Os10g28660, LOC_Os10g22000, LOC_Os01g06440, LOC_Os01g10970, LOC_Os01g21090, LOC_Os03g11300, LOC_Os08g22130, LOC_Os01g62770, LOC_Os06g06530, LOC_Os04g52164,
LOC_Os03g43330, LOC_Os01g51300, LOC_Os01g46830, LOC_Os02g37910, LOC_Os01g62244, LOC_Os01g50070, LOC_Os04g53440, LOC_Os07g32050, LOC_Os04g50030, LOC_Os11g14590, LOC_Os04g10750, LOC_Os01g40720, LOC_Os08g04420, LOC_Os01g17360, LOC_Os02g21700, LOC_Os08g45130, LOC_Os02g32110, LOC_Os07g37140, LOC_Os10g16490, LOC_Os12g24350, LOC_Os10g27480, LOC_Os09g08670, LOC_Os01g43230, LOC_Os05g10850, LOC_Os01g60590,
LOC_Os05g22470, LOC_Os02g30130, LOC_Os12g01760, LOC_Os12g04490, LOC_Os05g10720, LOC_Os11g07070, LOC_Os04g11450, LOC_Os07g20544, LOC_Os03g52780, LOC_Os04g37460, LOC_Os05g51870, LOC_Os03g44610, LOC_Os01g35760, LOC_Os06g16560, LOC_Os11g19610, LOC_Os04g30220, LOC_Os10g24400, LOC_Os09g36960, LOC_Os04g09360, LOC_Os08g14010, LOC_Os09g19954, LOC_Os06g18160, LOC_Os03g48710, LOC_Os07g16610, LOC_Os03g14930,
LOC_Os03g04830, LOC_Os11g02130, LOC_Os06g03830, LOC_Os01g61620, LOC_Os10g28470, LOC_Os11g03610, HKT1;4, LOC_Os02g26530, LOC_Os09g09270, LOC_Os02g31840, LOC_Os11g28430, LOC_Os04g09730, LOC_Os06g42824, LOC_Os06g08480, LOC_Os03g04390, LOC_Os06g08690, LOC_Os02g32180, LOC_Os01g25484, LOC_Os11g31730, LOC_Os11g03130, LOC_Os01g73110, LOC_Os06g34460, LOC_Os03g23110, LOC_Os06g13330, LOC_Os02g32380,
LOC_Os01g26400, LOC_Os05g01910, LOC_Os04g19990, LOC_Os10g39540, LOC_Os09g37510, LOC_Os08g13890, LOC_Os07g24240, LOC_Os12g24250, LOC_Os05g20470, LOC_Os02g03350, LOC_Os08g28600, LOC_Os02g55640, LOC_Os06g02540, LOC_Os06g30660, LOC_Os06g10010, LOC_Os09g31280, LOC_Os04g47480, LOC_Os11g09329, LOC_Os01g40070, LOC_Os06g30880, LOC_Os04g10320, LOC_Os06g30950, LOC_Os07g18480, LOC_Os01g15460, LOC_Os05g24170,
LOC_Os08g08810, LOC_Os04g45360, LOC_Os04g53070, LOC_Os04g03680, LOC_Os04g43490, LOC_Os10g10380, LOC_Os02g42050, LOC_Os05g35940, LOC_Os06g25690, LOC_Os12g13290, LOC_Os01g26280, LOC_Os02g47070, LOC_Os08g30370, LOC_Os11g34210, LOC_Os08g07760, LOC_Os03g32526, LOC_Os07g36100, LOC_Os05g38950, LOC_Os03g31010, LOC_Os10g26180, LOC_Os01g25540, LOC_Os02g12240, LOC_Os08g21869, LOC_Os09g12050, LOC_Os05g46360,
LOC_Os02g27900, LOC_Os10g06670, LOC_Os11g26290, LOC_Os09g01660, LOC_Os06g46600, LOC_Os01g28290, LOC_Os03g47770, LOC_Os10g37610, LOC_Os05g28890, LOC_Os03g14700, LOC_Os09g34100, LOC_Os11g34200, LOC_Os12g40660, LOC_Os02g15840, LOC_Os01g69950, LOC_Os04g57090, LOC_Os01g47350, LOC_Os01g16190, LOC_Os04g44990, LOC_Os03g16400, LOC_Os04g28100, LOC_Os01g07480, LOC_Os01g05020, LOC_Os10g04260, LOC_Os03g12580,
LOC_Os07g17320, LOC_Os05g22930, LOC_Os06g01480, LOC_Os12g19870, LOC_Os04g37450, LOC_Os02g04050, LOC_Os12g06010, LOC_Os08g41580, LOC_Os06g35730, LOC_Os11g20179, LOC_Os07g46080, LOC_Os07g10050, LOC_Os11g31650, LOC_Os10g03830, LOC_Os10g42630, LOC_Os05g08000, LOC_Os10g27090, LOC_Os03g12850, LOC_Os02g38000, LOC_Os04g04070, LOC_Os09g15530, LOC_Os03g35330, LOC_Os08g40110, LOC_Os04g18480, LOC_Os02g58390,
LOC_Os12g22820, LOC_Os11g28990, LOC_Os08g14440, LOC_Os07g23100, LOC_Os10g18090, LOC_Os09g15880, LOC_Os05g29000, LOC_Os06g07320, LOC_Os02g35630, LOC_Os07g47850, LOC_Os04g52030, LOC_Os06g32440, LOC_Os07g38970, LOC_Os05g16540, LOC_Os05g08280, LOC_Os05g09460, LOC_Os08g34930, LOC_Os11g46210, LOC_Os01g58410, LOC_Os05g09640, LOC_Os01g01330, LOC_Os03g53510, LOC_Os12g16160, LOC_Os09g27650, LOC_Os11g41140,
LOC_Os01g14310, LOC_Os07g32250, LOC_Os06g11920, LOC_Os10g21690, LOC_Os10g22570, LOC_Os01g45850, LOC_Os11g02310, LOC_Os11g35250, LOC_Os01g70640, LOC_Os09g21670, LOC_Os11g11120, LOC_Os04g44370, LOC_Os11g20554, LOC_Os02g45130, LOC_Os04g42330, LOC_Os09g28180, LOC_Os03g22730, LOC_Os12g09660, LOC_Os01g32010, LOC_Os04g43580, LOC_Os01g67940, LOC_Os08g15870, LOC_Os05g45550, LOC_Os07g04310, LOC_Os03g02200,
LOC_Os07g28000, LOC_Os09g19780, LOC_Os01g62670, LOC_Os06g16850, LOC_Os08g07300, LOC_Os07g39370, LOC_Os03g22530, LOC_Os07g25004, LOC_Os06g36800, LOC_Os01g34420, LOC_Os09g27950, LOC_Os11g34520, LOC_Os06g34540, LOC_Os02g22690, LOC_Os06g47310, LOC_Os11g10200, LOC_Os05g28390, LOC_Os11g36260, LOC_Os09g01580, LOC_Os03g16700, LOC_Os04g29930, LOC_Os04g08590, LOC_Os01g55930, LOC_Os09g20140, LOC_Os01g36790,
LOC_Os05g30500, LOC_Os05g14250, LOC_Os08g10070, LOC_Os02g14610, LOC_Os07g07654, LOC_Os02g07430, LOC_Os12g07920, LOC_Os12g03110, LOC_Os11g27480, LOC_Os06g40220, LOC_Os05g11990, LOC_Os12g28080, LOC_Os01g11704, LOC_Os10g17810, LOC_Os10g41110, LOC_Os08g34984, LOC_Os08g45140, LOC_Os06g46950, LOC_Os09g29910, LOC_Os04g19720, LOC_Os10g35920, LOC_Os03g01130, LOC_Os06g33250, LOC_Os01g41660, LOC_Os07g38220,
LOC_Os02g46140, LOC_Os08g29990, LOC_Os07g13900, LOC_Os01g15510, LOC_Os01g49160, LOC_Os01g50190, LOC_Os07g47090, LOC_Os01g65090, LOC_Os06g42660, LOC_Os12g03100, LOC_Os12g20144, LOC_Os07g44820, ChrUn.fgenesh.gene.62, LOC_Os08g04090, LOC_Os07g31480, LOC_Os10g29570, LOC_Os04g47090, LOC_Os02g09500, LOC_Os02g02740, LOC_Os04g46210, LOC_Os10g41880, LOC_Os12g41390, LOC_Os01g21542, LOC_Os04g07700, LOC_Os03g18680,
LOC_Os12g11240, LOC_Os08g09180, LOC_Os06g11290, LOC_Os08g45120, LOC_Os03g20750, LOC_Os01g73160, LOC_Os11g03970, LOC_Os05g04460, LOC_Os11g26720, LOC_Os03g49490, LOC_Os05g10680, LOC_Os03g46970, LOC_Os12g37370, LOC_Os12g32330, LOC_Os10g36810, LOC_Os02g40590, LOC_Os08g12110, LOC_Os09g26860, LOC_Os03g51490
